EMBL GEMs Lactobacillus oeni DSM 19972: NAD Metabolism
Organism: Lactobacillus oeni DSM 19972
4 reactions and 2 genes.
The model file names no subsystems; reactions are grouped by the subsystem or pathway that their identifiers have in BiGG, VMH, KEGG or MetaCyc, so a group may be only a fragment of its pathway.

reaction | equation | compartment | EC | gene rule | PMID
NADS2: Nicotinate-mononucleotide adenylyltransferase | ATP + Deamino-NAD+ + L-Glutamine + H2O -> AMP + L-Glutamate + H+ + NAD+ + Diphosphate | cytosol | 6.3.5.1 | WP_057895618.1 | -
NMNHYD: Nicotinamide ribonucleotide phosphohydrolase | H2O + NMN -> Phosphate + N Ribosylnicotinamide C11H15N2O5 | cytosol | 3.1.3.5 | WP_057897022.1 | -
NICRNS: Nicotinate D-ribonucleotide synthase (ATP) | ATP + Nicotinate D-ribonucleoside -> ADP + H+ + Nicotinate D-ribonucleotide | cytosol | 2.7.1.173 | WP_057897022.1 | -
NT5C: 5'-nucleotidase | H2O + Nicotinate D-ribonucleotide -> Phosphate + Nicotinate D-ribonucleoside | cytosol | 3.1.3.5 | - | -

Genes: WP_057895618.1, WP_057897022.1